S-adenosyl-L-methionine biosynthesis in Alkalihalobacillus trypoxylicola

Class: Amino-acid biosynthesis. Proteins placed by automatic annotation (unreviewed entries).

Sub-pathway: S-adenosyl-L-methionine from L-methionine
Step 1 of 1: methionine adenosyltransferase (EC 2.5.1.6). Genes: metK (AZF04_12600, A0A161P6H7)
  L-methionine + ATP + H2O = S-adenosyl-L-methionine + phosphate + diphosphate [RHEA:21080]
